Organism: Sphaerosporella brunnea. Proteins placed by automatic annotation (unreviewed entries).

Sub-pathway: succinate from succinyl-CoA (ligase route)
Step 1 of 1: succinate--CoA ligase (ADP-forming) (EC 6.2.1.5). Genes: FN846DRAFT_497602 (A0A5J5F4L3)
  succinate + ATP + CoA = succinyl-CoA + ADP + phosphate [RHEA:17661]

Sub-pathway: fumarate from succinate (eukaryal route)
Step 1 of 1: succinate dehydrogenase (EC 1.3.5.1). Genes: FN846DRAFT_961804 (A0A5J5EP45), FN846DRAFT_928353 (A0A5J5F9S8)
  a quinone + succinate = fumarate + a quinol [RHEA:40523]

Pathway: tricarboxylic acid cycle (carbohydrate metabolism) in Sphaerosporella brunnea.
